Organism: Populus trichocarpa
Source: PlantRegMap
Method: promoter scan with the factor's binding motif, no further support

Genes with the motif in their promoter (227):
Potri.002G059800, Potri.014G128200, Potri.014G069900, Potri.004G195200, Potri.006G237100, Potri.008G221700, Potri.004G104800, Potri.006G186200, Potri.002G165200, Potri.015G117200, Potri.005G214500, Potri.010G146900, Potri.002G027300, Potri.014G193800, Potri.002G004400, Potri.005G090200, Potri.002G163900, Potri.016G125000, Potri.008G204600, Potri.010G224400, Potri.006G016800, Potri.001G238200, Potri.010G152700, Potri.014G047800, Potri.001G170200,
Potri.014G188200, Potri.T037700, Potri.011G112700, Potri.005G188100, Potri.010G009200, Potri.014G028900, Potri.002G072900, Potri.005G211500, Potri.005G229300, Potri.002G098000, Potri.017G007600, Potri.001G219500, Potri.004G069800, Potri.018G113400, Potri.018G140100, Potri.001G301000, Potri.019G058300, Potri.002G160300, Potri.009G099800, Potri.014G114000, Potri.003G138000, Potri.017G062900, Potri.005G186300, Potri.006G222500, Potri.005G039600,
Potri.010G115100, Potri.008G123700, Potri.007G009100, Potri.011G049800, Potri.001G138800, Potri.017G086300, Potri.019G001600, Potri.006G173000, Potri.013G071300, Potri.005G055500, Potri.002G071500, Potri.009G139200, Potri.006G145400, Potri.002G111800, Potri.006G229000, Potri.001G366400, Potri.015G110500, Potri.012G103900, Potri.011G075300, Potri.002G215800, Potri.002G102200, Potri.011G039300, Potri.007G034700, Potri.001G061400, Potri.019G061400,
Potri.018G067700, Potri.001G222600, Potri.003G010600, Potri.006G090400, Potri.003G125100, Potri.016G052500, Potri.001G259500, Potri.006G109100, Potri.011G078600, Potri.006G088000, Potri.010G055400, Potri.004G046100, Potri.002G032300, Potri.001G282200, Potri.002G105200, Potri.018G047300, Potri.010G194000, Potri.005G197600, Potri.001G259700, Potri.012G055100, Potri.012G126100, Potri.011G154100, Potri.003G031200, Potri.013G121400, Potri.008G201900,
Potri.003G088900, Potri.017G109800, Potri.011G054100, Potri.004G164500, Potri.009G020300, Potri.015G132800, Potri.018G127900, Potri.003G145900, Potri.004G183300, Potri.014G128800, Potri.018G036700, Potri.017G044800, Potri.007G042400, Potri.004G111100, Potri.008G186500, Potri.002G184000, Potri.006G199100, Potri.008G020700, Potri.001G063900, Potri.009G065500, Potri.008G225800, Potri.014G050600, Potri.005G240000, Potri.003G081200, Potri.008G126800,
Potri.004G144800, Potri.005G221600, Potri.006G018300, Potri.003G143500, Potri.012G067100, Potri.007G070200, Potri.003G125000, Potri.010G201800, Potri.007G018000, Potri.014G175100, Potri.014G114100, Potri.T052300, Potri.006G093600, Potri.T029800, Potri.001G337700, Potri.002G062700, Potri.008G225500, Potri.001G205800, Potri.001G115000, Potri.T040000, Potri.010G043100, Potri.002G102100, Potri.003G062500, Potri.018G107800, Potri.009G165300,
Potri.012G073900, Potri.002G190900, Potri.017G020200, Potri.005G094200, Potri.014G147700, Potri.003G054700, Potri.001G401900, Potri.019G126900, Potri.016G016300, Potri.019G075200, Potri.011G049500, Potri.019G099400, Potri.001G090500, Potri.009G165400, Potri.003G198100, Potri.015G142400, Potri.010G006200, Potri.015G016000, Potri.001G290500, Potri.003G027200, Potri.001G145600, Potri.013G124300, Potri.008G085200, Potri.007G032200, Potri.001G142200,
Potri.013G154300, Potri.017G061700, Potri.017G086900, Potri.T002500, Potri.T127700, Potri.011G058800, Potri.008G166200, Potri.016G098200, Potri.001G229200, Potri.014G162700, Potri.003G165300, Potri.001G092400, Potri.006G182300, Potri.003G101100, Potri.007G051500, Potri.018G019200, Potri.009G168000, Potri.010G221200, Potri.010G143500, Potri.018G117600, Potri.001G397300, Potri.002G222700, Potri.001G041600, Potri.003G081700, Potri.010G125900,
Potri.016G073300, Potri.011G144400, Potri.013G086100, Potri.018G060800, Potri.016G081500, Potri.T096200, Potri.019G073300, Potri.009G033900, Potri.002G223100, Potri.003G081600, Potri.005G192300, Potri.009G102400, Potri.015G007100, Potri.010G126300, Potri.017G067900, Potri.001G033400, Potri.011G108400, Potri.005G186200, Potri.004G135200, Potri.008G025000, Potri.011G018800, Potri.019G058400, Potri.017G039200, Potri.T145700, Potri.013G117700,
Potri.T109800, Potri.019G025400

Regulon: Potri.001G029800 targets
